Organism: Lodderomyces elongisporus NRRL YB-4239. Proteins placed by automatic annotation (unreviewed entries).

Other members. Genes: LELG_00047 (A5DRR1), LELG_00846 (A5DU10), LELG_01304 (A5DVB8), LELG_02061 (A5DXH4), LELG_02267 (A5DY30), LELG_02410 (A5DYH3), LELG_02695 (A5DZA8), LELG_02846 (A5DZQ9), LELG_02944 (A5E007), LELG_03432 (A5E1E5), LELG_03693 (A5E256), LELG_04224 (A5E3N6), LELG_04225 (A5E3N7), LELG_04759 (A5E570), LELG_05339 (A5E6V0)

Pathway: protein ubiquitination (protein modification) in Lodderomyces elongisporus NRRL YB-4239.
